A KEGG organism pathway
Organism: Pseudomonas soli (Prokaryotes > Bacteria > other Gammaproteobacteria > Pseudomonas)
Projected from a reference pathway through KEGG orthologs, so not all of it need apply to this organism.
Only part of this genome's gene assignments is listed here.

Reactions
  Urea => CO2. Urea + H2O <=> CO2 + 2 Ammonia (R00131, EC 3.5.1.5). Catalysed by urease subunit alpha: ureC (O165_008090); urease subunit beta: ureB (O165_008085); urease subunit gamma: ureA (O165_008080).
  Urea => HCO3-. Urea + 2 H2O <=> HCO3- + 2 Ammonia (R13420, EC 3.5.1.5). Catalysed by urease subunit alpha: ureC; urease subunit beta: ureB; urease subunit gamma: ureA.

The pathway described above: Atrazine degradation - Pseudomonas soli
KEGG pathway pmos00791
Class: Metabolism > Xenobiotics biodegradation and metabolism
